Cell cycle organisation > mitosis and meiosis > sister chromatid separation > cohesin regulator complex > mitotic-specific Kleisin-type component SCC1
Helianthus annuus, MapMan bin assignment (PLAZA 5.0)

Identifier: 13.3.4.1.3
Parent bin: Cell cycle organisation > mitosis and meiosis > sister chromatid separation > cohesin regulator complex

Genes assigned to this bin (4):
HanXRQChr01g0018521 HanXRQChr01g0018551 HanXRQChr07g0194791 HanXRQChr14g0454801
